Strigolactone signaling

Organism: Oryza officinalis
Source: Plant Reactome R-OOF-5654828; GO: response to strigolactone (GO:1902347)

Inferred computationally, by protein orthology, from the curated rice pathway; names of forms and residue numbers follow that pathway's proteins.

Parent pathway: Hormone signaling, transport, and metabolism; Shoot gravitropism: development, growth, and architecture of shoot in response to gravity
Sub-pathways:
- Strigolactone biosynthesis

Steps (the source gives no order; links and order are inferred where one step's product is used by another):

1. DWARF3 (D3) [nucleoplasm]->D53/D3 complex [nucleoplasm]
OfLcomp24762_c0_seq1 + Homologues of DWARF53 (D53) → D53/D3 complex
Compartment: nucleoplasm
Where:
  Homologues of DWARF53 (D53) = any of OfLcomp1139_c0_seq1, OfLcomp1139_c0_seq3
  D53/D3 complex = complex of OfLcomp24762_c0_seq1, Homologues of DWARF53 (D53)
Follows, from another pathway: Expression of DWARF3 (in Strigolactone-mediated axillary bud dormancy and suppression of tillering)
Followed by: step 2

2. Formation of D53 repressor complex
D53/D3 complex + TPL/TPR → D3/D53/TPR:TPL complex
Compartment: nucleoplasm
Where:
  TPL/TPR = any of OfLcomp4997_c0_seq1, Homologues of TPL/TPR2
  Homologues of TPL/TPR2 = any of OfLcomp2478_c0_seq2, OfLcomp2478_c0_seq1, OfLcomp2478_c0_seq4, OfLcomp2478_c0_seq3
  D3/D53/TPR:TPL complex = complex of TPL/TPR, D53/D3 complex

3. proteosome mediated degradation of D53
D53/Ubiquitination complex → proteosome mediated degraded D53
Compartment: nucleoplasm
Where:
  D53/Ubiquitination complex = complex of OfLcomp24762_c0_seq1, Homologues of DWARF53 (D53), Ubiquitination complex, E2
  E2 = any of OfLcomp6639_c1_seq1, Homologues of E2 like
  Homologues of E2 like = any of OfLcomp501_c0_seq1, OfLcomp84585_c0_seq1, OfLcomp131997_c0_seq1, OfLcomp1409_c0_seq1, OfLcomp580_c0_seq1, OfLcomp580_c0_seq2

Members (sub-pathways included) (28): OfLcomp1139_c0_seq1, OfLcomp1139_c0_seq3, OfLcomp131997_c0_seq1, OfLcomp1409_c0_seq1, OfLcomp200790_c0_seq1, OfLcomp22664_c0_seq1, OfLcomp24762_c0_seq1, OfLcomp2478_c0_seq1, OfLcomp2478_c0_seq2, OfLcomp2478_c0_seq3, OfLcomp2478_c0_seq4, OfLcomp27537_c0_seq1, OfLcomp328608_c0_seq1, OfLcomp37065_c0_seq11, OfLcomp37065_c0_seq3, OfLcomp37065_c0_seq4, OfLcomp37065_c0_seq6, OfLcomp4997_c0_seq1, OfLcomp501_c0_seq1, OfLcomp52635_c0_seq1, OfLcomp54587_c0_seq1, OfLcomp580_c0_seq1, OfLcomp580_c0_seq2, OfLcomp650_c0_seq1, OfLcomp650_c0_seq3, OfLcomp6639_c1_seq1, OfLcomp84585_c0_seq1, OfLcomp95702_c0_seq1